Metabolic network rhea_SACS2 of Saccharolobus solfataricus (strain ATCC 35092 / DSM 1617 / JCM 11322 / P2) (Sulfolobus solfataricus): one group of reactions.

- ATP phosphoribosyltransferase: diphosphate + 1-(5-phospho-beta-D-ribosyl)-ATP <=> 5-phospho-alpha-D-ribose 1-diphosphate + ATP [generic compartment 1]. Genes: C08_057
- purine-nucleoside phosphorylase: alpha-D-ribose 1-phosphate + a purine nucleobase <=> a purine D-ribonucleoside + phosphate [generic compartment 1]. Genes: SSO_RS13115
- purine-nucleoside phosphorylase: 2-deoxy-alpha-D-ribose 1-phosphate + a purine nucleobase <=> a purine 2'-deoxy-D-ribonucleoside + phosphate [generic compartment 1]. Genes: SSO_RS13115
- tRNA-guanine(15) transglycosylase: 7-cyano-7-carbaguanosine(15) in tRNA + guanine <=> guanosine(15) in tRNA + 7-cyano-7-carbaguanine [generic compartment 1]. Genes: tgtA
- sulfide-dependent adenosine diphosphate thiazole synthase: hydrogen sulfide + NAD(+) + glycine <=> H(+) + nicotinamide + ADP-5-ethyl-4-methylthiazole-2-carboxylate + 3 H2O [generic compartment 1]. Genes: SSO_RS02175
- S-methyl-5'-thioadenosine phosphorylase: S-methyl-5'-thioadenosine + phosphate <=> 5-(methylsulfanyl)-alpha-D-ribose 1-phosphate + adenine [generic compartment 1]. Genes: SSO_RS11395 or SSO_RS13115
- orotate phosphoribosyltransferase: orotidine 5'-phosphate + diphosphate <=> 5-phospho-alpha-D-ribose 1-diphosphate + orotate [generic compartment 1]. Genes: pyrE
- anthranilate phosphoribosyltransferase: diphosphate + N-(5-phospho-beta-D-ribosyl)anthranilate <=> 5-phospho-alpha-D-ribose 1-diphosphate + anthranilate [generic compartment 1]. Genes: trpD
- uracil phosphoribosyltransferase: diphosphate + UMP <=> 5-phospho-alpha-D-ribose 1-diphosphate + uracil [generic compartment 1]. Genes: upp

Group: Transferases: glycosyltransferases (EC 2.4)
